Spermidine biosynthesis in Mycobacterium stomatepiae

Class: Amine and polyamine biosynthesis. Proteins placed by automatic annotation (unreviewed entries).

Sub-pathway: spermidine from putrescine
Step 1 of 1: spermidine synthase (EC 2.5.1.16). Genes: speE (MSTO_14360, A0A7I7Q501), speE (MSTO_40770, A0A7I7QCP2)
  S-adenosyl 3-(methylsulfanyl)propylamine + putrescine = S-methyl-5'-thioadenosine + spermidine + H(+) [RHEA:12721]
